AGORA2 Dysgonomonas gadei ATCC BAA 286: Pyrimidine catabolism
Organism: Dysgonomonas gadei ATCC BAA 286
8 reactions and 7 genes.

reaction | equation | compartment | EC | gene rule | PMID
Cytidine Deaminase | Cytidine + H2O + H+ -> Ammonium + Uridine | cytosol | 3.5.4.5 | g.3127.peg.991 or g.3127.peg.3890 | -
dCMP deaminase irreversible | dCMP + H2O + H+ -> dUMP + Ammonium | cytosol | - | g.3127.peg.1417 | -
5-Nucleotidase (dUMP) | dUMP + H2O -> Deoxyuridine + phosphate | cytosol | 3.1.3.5, 3.1.3.89 | g.3127.peg.842 | -
dCTP aminohydrolase (dUMP-forming) | dCTP + 2 H2O -> dUMP + Ammonium + Diphosphate | cytosol | - | g.3127.peg.991 | -
Deoxycytidine Deaminase | Deoxycytidine + H2O + H+ -> Deoxyuridine + Ammonium | cytosol | 3.5.4.5 | g.3127.peg.991 or g.3127.peg.3890 | -
Dihydropyrimidinase (5, 6-Dihydrouracil) | 5,6-dihydrouracil + H2O -> N-carbamoyl-beta-alaninate + H+ | cytosol | 3.5.2.2 | g.3127.peg.50 | -
Dihydropyrimidinase (Dihydrothymine) | 5,6-dihydrothymine + H2O -> 3-Ureidoisobutyrate + H+ | cytosol | 3.5.2.2 | g.3127.peg.50 | -
DUTP Diphosphatase | dUTP + H2O -> dUMP + H+ + Diphosphate | cytosol | 3.6.1.-, 3.6.1.23, 3.6.1.9 | g.3127.peg.2941 or g.3127.peg.3744 | -